One subsystem of EMBL GEMs Turneriella parva DSM 21527, a genome-scale metabolic model of Turneriella parva DSM 21527: 4 reactions and 8 genes.
The model file names no subsystems; reactions are grouped by the subsystem or pathway that their identifiers have in BiGG, VMH, KEGG or MetaCyc, so a group may be only a fragment of its pathway.

- Flavin adenine dinucleotide oxidized + Glycerol 3-phosphate -> Dihydroxyacetone phosphate + Flavin adenine dinucleotide reduced in the cytosol. Glycerol-3-phosphate dehydrogenase (FAD) (EC 1.1.99.5), encoded by WP_014801387.1 or WP_014802244.1.
- Acetoacetate + Succinyl-CoA -> Acetoacetyl-CoA + Succinate in the cytosol. 3-oxoacid CoA-transferase (Succinyl-CoA: acetoacetate) (EC 2.8.3.5), encoded by WP_014805110.1 or WP_014805111.1 or (WP_014805110.1 and WP_014805111.1).
- Menaquinone 8 [cytosol] + Succinate [cytosol] + 2 H+ [periplasm] -> Fumarate [cytosol] + 2 H+ [cytosol] + Menaquinol 8 [cytosol]. Fumarate reductase / succinate dehydrogenase (irreversible) (periplasmic, membrane potential dissipating), encoded by WP_014801455.1 and WP_014804149.1 and WP_041948812.1.
- ATP + Phosphate + Pyruvate -> AMP + H+ + Phosphoenolpyruvate + Diphosphate in the cytosol. Pyruvate,phosphate dikinase. (EC 2.7.9.1), encoded by WP_014802980.1.

Subsystem: Central Metabolism